Organism: Canis lupus familiaris
Source: Rat Genome Database Pathway Ontology annotations
Evidence codes: ISO sequence orthology

Genes annotated directly (2):
- AHR: ISO PMID:10639156
- ARNT: ISO PMID:1317062

Pathway: aryl hydrocarbon receptor signaling pathway
The aryl hydrocarbon receptor (AhR) is a transcription factor whose ligands include a variety of aromatic hydrocarbons and which regulates the expression of phase I and phase II drug- and xenobiotic-metabolizing enzymes. Phase I enzymes convert otherwise inactive hydrocarbons into active metabolites with potential carcinogenic effects, thus rendering AhR a player in tumor initiation.
Identifier: PW:0000370
Synonyms: AhR signaling pathway
Parent terms: is a cellular detoxification pathway; is a xenobiotic metabolic pathway; is a basic helix-loop-helix signaling pathway
